3-deoxy-D-manno-octulosonate biosynthesis in Bremerella cremea

Class: Carbohydrate biosynthesis. Proteins placed by automatic annotation (unreviewed entries).

Sub-pathway: 3-deoxy-D-manno-octulosonate from D-ribulose 5-phosphate
Step 2 of 3: 3-deoxy-8-phosphooctulonate synthase (EC 2.5.1.55). Genes: kdsA (DTL42_20670, A0A368KQM0)
  D-arabinose 5-phosphate + phosphoenolpyruvate + H2O = 3-deoxy-alpha-D-manno-2-octulosonate-8-phosphate + phosphate [RHEA:14053]
